D-gluconate degradation in Cynara cardunculus var. scolymus

Class: Carbohydrate acid metabolism. Proteins placed by automatic annotation (unreviewed entries).

Member: gluconokinase (EC 2.7.1.12). Genes: Ccrd_009533 (A0A118K7D3)
  D-gluconate + ATP = 6-phospho-D-gluconate + ADP + H(+) [RHEA:19433]
